Homologous recombination - Proteus terrae subsp. cibarius
KEGG pathway pcib03440
Organism: Proteus terrae subsp. cibarius (Prokaryotes > Bacteria > Enterobacteria > Proteus)
Derived from the reference map by orthology, which does not show that the pathway is active here.
Class: Genetic Information Processing > Replication and repair

Homologous recombination (HR) is essential for the accurate repair of DNA double-strand breaks (DSBs), potentially lethal lesions. HR takes place in the late S-G2 phase of the cell cycle and involves the generation of a single-stranded region of DNA, followed by strand invasion, formation of a Holliday junction, DNA synthesis using the intact strand as a template, branch migration and resolution. It is investigated that RecA/Rad51 family proteins play a central role. The breast cancer susceptibility protein Brca2 and the RecQ helicase BLM (Bloom syndrome mutated) are tumor suppressors that maintain genome integrity, at least in part, through HR.

[Genes]
* recJ (F9282_13555): single-stranded-DNA-specific exonuclease RecJ [K07462; EC 3.1.-.-]
* ssb (F9282_16195): single-stranded DNA-binding protein [K03111]
* F9282_07145: single-stranded DNA-binding protein [K03111]
* ssb (F9282_14615): single-stranded DNA-binding protein [K03111]
* ssb (F9282_06580): single-stranded DNA-binding protein [K03111]
* ssb (F9282_17790): single-stranded DNA-binding protein [K03111]
* F9282_17865: single-stranded DNA-binding protein SSB1 [K03111]
* ssb (F9282_06090): single-stranded DNA-binding protein [K03111]
* recF (F9282_00015): DNA replication/repair protein RecF [K03629]
* recO (F9282_13200): DNA repair protein RecO [K03584]
* recR (F9282_03470): recombination protein RecR [K06187]
* recA (F9282_04385): recombinase RecA [K03553]
* polA (F9282_18295): DNA polymerase I [K02335; EC 2.7.7.7]
* ruvA (F9282_10070): Holliday junction branch migration protein RuvA [K03550]
* ruvB (F9282_10065): Holliday junction branch migration DNA helicase RuvB [K03551; EC 5.6.2.4]
* ruvC (F9282_10075): crossover junction endodeoxyribonuclease RuvC [K01159; EC 3.1.21.10]
* recG (F9282_18495): ATP-dependent DNA helicase RecG [K03655; EC 5.6.2.4]
* recB (F9282_15450): exodeoxyribonuclease V subunit beta [K03582; EC 3.1.11.5]
* recC (F9282_15460): exodeoxyribonuclease V subunit gamma [K03583; EC 3.1.11.5]
* recD (F9282_15445): exodeoxyribonuclease V subunit alpha [K03581; EC 3.1.11.5]
* dnaE (F9282_15235): DNA polymerase III subunit alpha [K02337; EC 2.7.7.7]
* dnaN (F9282_00010): DNA polymerase III subunit beta [K02338; EC 2.7.7.7]
* F9282_03460: DNA polymerase III subunit gamma/tau [K02343; EC 2.7.7.7]
* holA (F9282_04725): DNA polymerase III subunit delta [K02340; EC 2.7.7.7]
* holB (F9282_07570): DNA polymerase III subunit delta' [K02341; EC 2.7.7.7]
* F9282_16400: DNA polymerase III subunit epsilon [K02342; EC 2.7.7.7]
* dnaQ (F9282_03870): DNA polymerase III subunit epsilon [K02342; EC 2.7.7.7]
* F9282_06400: DNA polymerase III subunit theta [K02345; EC 2.7.7.7]
* F9282_07475: DNA polymerase III subunit theta [K02345; EC 2.7.7.7]
* F9282_06835: DNA polymerase III subunit theta [K02345; EC 2.7.7.7]
* F9282_11540: DNA polymerase III subunit theta [K02345; EC 2.7.7.7]
* F9282_01625: DNA polymerase III subunit chi [K02339; EC 2.7.7.7]
* F9282_16680: DNA polymerase III subunit psi [K02344; EC 2.7.7.7]
* priA (F9282_00435): primosomal protein N' [K04066; EC 5.6.2.4]
* priB (F9282_01245): primosomal replication protein N [K02686]
* F9282_03450: prepilin peptidase [K04067]
